ALAS2: predicted functional interactions
Reactome functional interaction network. Organism: Homo sapiens.

ALAS2 has a predicted functional interaction (classifier score) with ALAS1 (0.93).